Biotin biosynthesis in Mycobacterium haemophilum

Class: Cofactor biosynthesis. Proteins placed by automatic annotation (unreviewed entries).

Sub-pathway: 7,8-diaminononanoate from 8-amino-7-oxononanoate (SAM route)
Step 1 of 1: adenosylmethionine--8-amino-7-oxononanoate transaminase (EC 2.6.1.62). Genes: bioA (ABH38_09450, A0A0I9YTJ9)
  (8S)-8-amino-7-oxononanoate + S-adenosyl-L-methionine = S-adenosyl-4-methylsulfanyl-2-oxobutanoate + (7R,8S)-7,8-diammoniononanoate [RHEA:16861]

Sub-pathway: biotin from 7,8-diaminononanoate
Step 1 of 2: dethiobiotin synthase (EC 6.3.3.3). Genes: bioD (ABH38_09460, A0A0I9TST9)
  (7R,8S)-7,8-diammoniononanoate + CO2 + ATP = (4R,5S)-dethiobiotin + ADP + phosphate + 3 H(+) [RHEA:15805]
Step 2 of 2: biotin synthase (EC 2.8.1.6). Genes: bioB (ABH38_10255, A0A0I9TRZ2), bioB (ABH38_09470, A0A0I9U4Z1)
  (4R,5S)-dethiobiotin + (sulfur carrier)-SH + 2 reduced [2Fe-2S]-[ferredoxin] + 2 S-adenosyl-L-methionine = (sulfur carrier)-H + biotin + 2 5'-deoxyadenosine + 2 L-methionine + 2 oxidized [2Fe-2S]-[ferredoxin] [RHEA:22060]
